L-homocysteine biosynthesis in Aliidiomarina soli

Class: Amino-acid biosynthesis. Proteins placed by automatic annotation (unreviewed entries).

Sub-pathway: L-homocysteine from S-adenosyl-L-homocysteine
Step 1 of 1: adenosylhomocysteinase (EC 3.13.2.1). Genes: ahcY (CWE14_14350, A0A432WC27)
  S-adenosyl-L-homocysteine + H2O = L-homocysteine + adenosine [RHEA:21708]
